One subsystem of EMBL GEMs Thalassotalea crassostreae LPB0090, a genome-scale metabolic model of Thalassotalea crassostreae LPB0090: 19 reactions and 12 genes.
The model file names no subsystems; reactions are grouped by the subsystem or pathway that their identifiers have in BiGG, VMH, KEGG or MetaCyc, so a group may be only a fragment of its pathway.

reaction | equation | compartment | EC | gene rule | PMID
Homoserine O-succinyltransferase | L-Homoserine + Succinyl-CoA -> CoA + O-Succinyl-L-homoserine | cytosol | 2.3.1.46 | WP_068546087.1 | -
O-succinylhomoserine lyase (L-cysteine) | L-Cysteine + O-Succinyl-L-homoserine -> L-Cystathionine + H+ + Succinate | cytosol | 2.5.1.48 | WP_068544377.1 | -
Cystathionine b-lyase | L-Cystathionine + H2O -> L-Homocysteine + Ammonium + Pyruvate | cytosol | 4.4.1.8 | WP_068547663.1 | -
Adenosylhomocysteinase | S-Adenosyl-L-homocysteine + H2O <-> Adenosine + L-Homocysteine | cytosol | 3.3.1.1 | - | -
Homocysteine S-methyltransferase | S-Adenosyl-L-methionine + L-Homocysteine -> S-Adenosyl-L-homocysteine + H+ + L-Methionine | cytosol | 2.1.1.10 | WP_068545572.1 | -
S-adenosylhomocysteine nucleosidase | S-Adenosyl-L-homocysteine + H2O -> Adenine + S-Ribosyl-L-homocysteine | cytosol | 3.2.2.9 | WP_068545841.1 | -
S-ribosylhomocysteine cleavage enzyme | S-Ribosyl-L-homocysteine -> 4,5-dihydroxy-2,3-pentanedione + L-Homocysteine | cytosol | 4.4.1.21 | - | -
4,5-dihydroxy-2,3-pentanedione cyclization (spontaneous) | 4,5-dihydroxy-2,3-pentanedione -> (2R,4S)-2-methyl-2,4-dihydroxydihydrofuran-3-one | cytosol | - | none (spontaneous) | -
(2R,4S)-2-methyl-2,3,3,4-tetrahydroxytetrahydrofuran synthesis (spontaneous) | H2O + (2R,4S)-2-methyl-2,4-dihydroxydihydrofuran-3-one -> (2R,4S)-2-methyl-2,3,3,4-tetrahydroxytetrahydrofuran | cytosol | - | none (spontaneous) | -
Homocysteine Methyltransferase | L-Homocysteine + S-Methyl-L-methionine -> H+ + 2 L-Methionine | cytosol | 2.1.1.10 | WP_068545572.1 | -
Methionine adenosyltransferase | ATP + H2O + L-Methionine -> S-Adenosyl-L-methionine + Phosphate + Diphosphate | cytosol | 2.5.1.6 | WP_068546769.1 | -
Cytosine 5 methyltransferase | S-Adenosyl-L-methionine + Cytosine <-> S-Adenosyl-L-homocysteine + H+ + 5-Methylcytosine | cytosol | 2.1.1.37 | - | -
Methionine g lyase | H2O + L-Methionine -> 2-Oxobutanoate + Ammonium + Methanethiol | cytosol | 4.4.1.11 | WP_068546725.1 | -
Methionine oxidation (spontaneous) | Hydrogen peroxide + L-Methionine -> H2O + L-Methionine Sulfoxide | cytosol | - | none (spontaneous) | -
L-methionine-S-oxide reductase | L-Methionine Sulfoxide + Reduced thioredoxin -> H2O + L-Methionine + Oxidized thioredoxin | cytosol | 1.8.4.14 | WP_068545961.1 or (WP_068545961.1 and WP_068546212.1) or (WP_068546212.1 and WP_082897083.1) | -
Methionine oxidation 2 (spontaneous) | Hydrogen peroxide + L-Methionine -> H2O + L-methionine-R-sulfoxide | cytosol | - | none (spontaneous) | -
L-methionine-R-sulfoxide reductase | L-methionine-R-sulfoxide + Reduced thioredoxin -> H2O + L-Methionine + Oxidized thioredoxin | cytosol | 1.8.4.14 | WP_068546212.1 and WP_082897159.1 | -
Methionine synthase | 5-Methyltetrahydrofolate + L-Homocysteine -> H+ + L-Methionine + 5,6,7,8-Tetrahydrofolate | cytosol | 2.1.1.13 | WP_082897132.1 | -
METS | 5-Methyltetrahydrofolate + L-Homocysteine -> L-Methionine + 5,6,7,8-Tetrahydrofolate | cytosol | 2.1.1.13 | WP_082897132.1 | -

Subsystem: Methionine Metabolism